XMP biosynthesis via de novo pathway in Corynebacterium halotolerans YIM 70093 = DSM 44683

Class: Purine metabolism. Proteins placed by automatic annotation (unreviewed entries).

Sub-pathway: XMP from IMP
Step 1 of 1: IMP dehydrogenase (EC 1.1.1.205). Genes: guaB (A605_02980, M1NVU0)
  IMP + NAD(+) + H2O = XMP + NADH + H(+) [RHEA:11708]
